FAD biosynthesis in Pseudonocardia hydrocarbonoxydans

Class: Cofactor biosynthesis. Proteins placed by automatic annotation (unreviewed entries).

Sub-pathway: FAD from FMN
Step 1 of 1: FAD synthase (EC 2.7.7.2); riboflavin kinase (EC 2.7.1.26). Genes: PHY01_18660 (A0A4Y3WL57)
  FMN + ATP + H(+) = FAD + diphosphate [RHEA:17237]
  riboflavin + ATP = FMN + ADP + H(+) [RHEA:14357]
